Organism: Oreochromis aureus. Proteins placed by automatic annotation (unreviewed entries).

Member: molybdopterin-synthase adenylyltransferase (EC 2.7.7.80); molybdopterin synthase sulfurtransferase (EC 2.8.1.11). Genes: MOCS3 (A0A668SJ53)
  [molybdopterin-synthase sulfur-carrier protein]-C-terminal Gly-Gly + ATP + H(+) = [molybdopterin-synthase sulfur-carrier protein]-C-terminal Gly-Gly-AMP + diphosphate [RHEA:43616]
  [molybdopterin-synthase sulfur-carrier protein]-C-terminal Gly-Gly-AMP + S-sulfanyl-L-cysteinyl-[cysteine desulfurase] + AH2 = [molybdopterin-synthase sulfur-carrier protein]-C-terminal-Gly-aminoethanethioate + L-cysteinyl-[cysteine desulfurase] + A + AMP + 2 H(+) [RHEA:48612]
Member: molybdopterin synthase sulfurtransferase (EC 2.8.1.11); molybdopterin-synthase adenylyltransferase (EC 2.7.7.80). Genes: MOCS3 (A0A668SJ61)
  [molybdopterin-synthase sulfur-carrier protein]-C-terminal Gly-Gly-AMP + S-sulfanyl-L-cysteinyl-[cysteine desulfurase] + AH2 = [molybdopterin-synthase sulfur-carrier protein]-C-terminal-Gly-aminoethanethioate + L-cysteinyl-[cysteine desulfurase] + A + AMP + 2 H(+) [RHEA:48612]
  [molybdopterin-synthase sulfur-carrier protein]-C-terminal Gly-Gly + ATP + H(+) = [molybdopterin-synthase sulfur-carrier protein]-C-terminal Gly-Gly-AMP + diphosphate [RHEA:43616]
Member: tRNA carboxymethyluridine synthase (EC 2.3.1.311). Genes: ELP3 (A0A668RQ19)
  uridine(34) in tRNA + acetyl-CoA + S-adenosyl-L-methionine + H2O = 5-(carboxymethyl)uridine(34) in tRNA + 5'-deoxyadenosine + L-methionine + CoA + 2 H(+) [RHEA:61020]
Other members. Genes: ELP1 (A0A668RL97), ELP6 (A0A668RPQ1), ELP5 (A0A668S2F3), URM1 (A0A668S6Z8), CTU1 (A0A668T106), ELP4 (A0A668VBW7), ELP2 (A0A668W2N7), CTU2 (A0A668W435)

Pathway: 5-methoxycarbonylmethyl-2-thiouridine-tRNA biosynthesis (trna modification) in Oreochromis aureus.
